# Phytohormone action > abscisic acid > perception and signalling > receptor activities > recruitment factor (CAR)

Organism: Triticum aestivum
Source: MapMan bin assignment (PLAZA 5.0)

Genes assigned to this bin (6):
LOC123049273 LOC123054848 LOC123190690 LOC123041283 LOC123185348 LOC100873136

Identifier: 11.1.2.1.2
Parent bin: Phytohormone action > abscisic acid > perception and signalling > receptor activities
